A KEGG organism pathway
Organism: Synechococcus elongatus PCC 7942 = FACHB-805 (Prokaryotes > Bacteria > Cyanobacteriota > Synechococcus)
Projected from a reference pathway through KEGG orthologs, so not all of it need apply to this organism.

## Reaction sequence 1
(1) L-Glutamate => L-Glutamyl 5-phosphate. ATP + L-Glutamate <=> ADP + L-Glutamyl 5-phosphate (R00239, EC 2.7.2.11). Catalysed by glutamate 5-kinase: Synpcc7942_2197.
(2) L-Glutamyl 5-phosphate => L-Glutamate 5-semialdehyde. L-Glutamate 5-semialdehyde + Orthophosphate + NADP+ <=> L-Glutamyl 5-phosphate + NADPH + H+ (R03313, EC 1.2.1.41). Catalysed by glutamate-5-semialdehyde dehydrogenase: Synpcc7942_2243, Synpcc7942_2265.
(3) L-Glutamate 5-semialdehyde <=> (S)-1-Pyrroline-5-carboxylate. L-Glutamate 5-semialdehyde <=> (S)-1-Pyrroline-5-carboxylate + H2O (R03314). Non-enzymatic.
(4) (S)-1-Pyrroline-5-carboxylate <=> L-Proline. L-Proline + NADP+ <=> (S)-1-Pyrroline-5-carboxylate + NADPH + H+ (R01251, EC 1.5.1.2). Catalysed by pyrroline-5-carboxylate reductase: Synpcc7942_2058.

## Reaction sequence 2 (genes listed for only part of it)
(1) L-Arginine => Agmatine. L-Arginine <=> Agmatine + CO2 (R00566, EC 4.1.1.19). Catalysed by arginine decarboxylase: Synpcc7942_1037.
(2) Agmatine => Putrescine. Reaction R01157. No gene is listed for this step.
(3) New starting compound: S-Adenosyl-L-methionine => S-Adenosylmethioninamine. S-Adenosyl-L-methionine + H+ <=> S-Adenosylmethioninamine + CO2 (R00178, EC 4.1.1.50). Catalysed by S-adenosylmethionine decarboxylase: Synpcc7942_2043, Synpcc7942_2249.
(4) S-Adenosylmethioninamine + Putrescine => Spermidine. S-Adenosylmethioninamine + Putrescine <=> 5'-Methylthioadenosine + Spermidine (R01920, EC 2.5.1.16). Catalysed by spermidine synthase: Synpcc7942_0628.

## Reaction sequence 3 (genes listed for only part of it)
(1) Putrescine => N-Acetylputrescine. Reaction R01156. No gene is listed for this step.
(2) N-Acetylputrescine => N4-Acetylaminobutanal. N-Acetylputrescine + H2O + Oxygen <=> N4-Acetylaminobutanal + Ammonia + Hydrogen peroxide (R04025, EC 1.4.3.4). Catalysed by monoamine oxidase: Synpcc7942_0369.
(3) N4-Acetylaminobutanal => 4-Acetamidobutanoate. N4-Acetylaminobutanal + NAD+ + H2O <=> 4-Acetamidobutanoate + NADH + H+ (R05050, EC 1.2.1.3). Catalysed by aldehyde dehydrogenase (NAD+): Synpcc7942_0489.
(4) 4-Acetamidobutanoate => 4-Aminobutanoate. Reaction R01987. No gene is listed for this step.

## Further reactions
(S)-1-Pyrroline-5-carboxylate <=> L-Proline. L-Proline + NAD+ <=> (S)-1-Pyrroline-5-carboxylate + NADH + H+ (R01248, EC 1.5.1.2). Catalysed by pyrroline-5-carboxylate reductase: Synpcc7942_2058.
L-Arginine <=> 5-Guanidino-2-oxopentanoate. L-Arginine + H2O + Oxygen <=> 5-Guanidino-2-oxopentanoate + Ammonia + Hydrogen peroxide (R11604, EC 1.4.3.25). Catalysed by L-arginine oxidase: Synpcc7942_0946.
N-Carbamoylputrescine => Putrescine. N-Carbamoylputrescine + H2O <=> Putrescine + CO2 + Ammonia (R01152, EC 3.5.1.53). Catalysed by N-carbamoylputrescine amidase: Synpcc7942_2145.
4-Aminobutyraldehyde => 4-Aminobutanoate. 4-Aminobutyraldehyde + NADP+ + H2O <=> 4-Aminobutanoate + NADPH + H+ (R01986, EC 1.2.1.3). Catalysed by aldehyde dehydrogenase (NAD+): Synpcc7942_0489.
4-Aminobutyraldehyde => 4-Aminobutanoate. 4-Aminobutyraldehyde + NAD+ + H2O <=> 4-Aminobutanoate + NADH + H+ (R02549, EC 1.2.1.3). Catalysed by aldehyde dehydrogenase (NAD+): Synpcc7942_0489.
Creatinine <=> Creatine. Creatinine + H2O <=> Creatine (R01884, EC 3.5.2.10). Catalysed by creatinine amidohydrolase: Synpcc7942_1592, Synpcc7942_0665.
Creatinine => N-Methylhydantoin. Creatinine + H2O <=> N-Methylhydantoin + Ammonia (R02922, EC 3.5.4.21). Catalysed by cytosine/creatinine deaminase: Synpcc7942_0568.
L-1-Pyrroline-3-hydroxy-5-carboxylate => Hydroxyproline. Hydroxyproline + NAD+ <=> L-1-Pyrroline-3-hydroxy-5-carboxylate + NADH + H+ (R03291, EC 1.5.1.2). Catalysed by pyrroline-5-carboxylate reductase: Synpcc7942_2058.
L-1-Pyrroline-3-hydroxy-5-carboxylate => Hydroxyproline. Hydroxyproline + NADP+ <=> L-1-Pyrroline-3-hydroxy-5-carboxylate + NADPH + H+ (R03293, EC 1.5.1.2). Catalysed by pyrroline-5-carboxylate reductase: Synpcc7942_2058.
L-erythro-4-Hydroxyglutamate => (4R)-4-Hydroxy-2-oxoglutarate. L-erythro-4-Hydroxyglutamate + 2-Oxoglutarate <=> (4R)-4-Hydroxy-2-oxoglutarate + L-Glutamate (R05052, EC 2.6.1.1). Catalysed by aspartate aminotransferase: Synpcc7942_2545.

This pathway is Arginine and proline metabolism - Synechococcus elongatus PCC 7942 = FACHB-805.
KEGG pathway syf00330
Class: Metabolism > Amino acid metabolism

## Modules complete in this genome
Proline biosynthesis, glutamate => proline (M00015)
